Chlorophyll biosynthesis in Tabrizicola piscis

Class: Porphyrin-containing compound metabolism. Proteins placed by automatic annotation (unreviewed entries).

Member: magnesium-protoporphyrin IX monomethyl ester (oxidative) cyclase (EC 1.14.13.81). Genes: acsF (EI545_18785, A0A3S8UCJ3)
  Mg-protoporphyrin IX 13-monomethyl ester + 3 NADPH + 3 O2 + 2 H(+) = 3,8-divinyl protochlorophyllide a + 3 NADP(+) + 5 H2O [RHEA:33235]
Member: 3,8-divinyl protochlorophyllide a 8-vinyl-reductase (NADPH) (EC 1.3.1.75). Genes: EI545_09375 (A0A3S8U5Z7)
  protochlorophyllide a + NADP(+) = 3,8-divinyl protochlorophyllide a + NADPH + H(+) [RHEA:48884]
